Pathway: Phenylalanine, tyrosine and tryptophan biosynthesis - Mauremys reevesii (Reeves's turtle)
KEGG pathway mrv00400
Organism: Mauremys reevesii (Reeves's turtle) (Eukaryotes > Animals > Reptiles > Testudines)
Derived from the reference map by orthology, which does not show that the pathway is active here.
Class: Metabolism > Amino acid metabolism

## Reactions
- Phenylpyruvate <=> L-Phenylalanine. L-Phenylalanine + 2-Oxoglutarate <=> Phenylpyruvate + L-Glutamate (R00694, EC 2.6.1.1, 2.6.1.5). Catalysed by tyrosine aminotransferase: TAT (120384266); aspartate aminotransferase, cytoplasmic: GOT1 (120368638), GOT1L1 (120396430); aspartate aminotransferase, mitochondrial: GOT2 (120384627).
- 3-(4-Hydroxyphenyl)pyruvate <=> L-Tyrosine. L-Tyrosine + 2-Oxoglutarate <=> 3-(4-Hydroxyphenyl)pyruvate + L-Glutamate (R00734, EC 2.6.1.1, 2.6.1.5). Catalysed by tyrosine aminotransferase: TAT; aspartate aminotransferase, cytoplasmic: GOT1, GOT1L1; aspartate aminotransferase, mitochondrial: GOT2.
- L-Phenylalanine => Phenylpyruvate. L-Phenylalanine + H2O + Oxygen <=> Phenylpyruvate + Ammonia + Hydrogen peroxide (R00689, EC 1.4.3.2). Catalysed by L-amino-acid oxidase: 120383048, 120394231.
- L-Phenylalanine => L-Tyrosine. Tetrahydrobiopterin + L-Phenylalanine + Oxygen <=> Dihydrobiopterin + L-Tyrosine + H2O (R01795, EC 1.14.16.1). Catalysed by phenylalanine-4-hydroxylase: PAH (120370070).
- L-Tyrosine => 3-(4-Hydroxyphenyl)pyruvate. L-Tyrosine + H2O + Oxygen <=> 3-(4-Hydroxyphenyl)pyruvate + Ammonia + Hydrogen peroxide (R00729, EC 1.4.3.2). Catalysed by L-amino-acid oxidase: 120383048, 120394231.
